Fatty acid synthesis in Eubacterium sulci ATCC 35585
Subsystem of AGORA2 Eubacterium sulci ATCC 35585, a genome-scale metabolic model of Eubacterium sulci ATCC 35585, version 2.01. It holds 109 reactions and 12 genes.

1. 3-oxoacyl-[acyl-carrier-protein] synthase (n-C10:0), EC 2.3.1.41
   proton + Malonyl-[acyl-carrier protein] + Octanoyl-ACP (n-C8:0ACP) => 3-Oxodecanoyl-[acyl-carrier protein] + acyl carrier protein + Carbon dioxide  (cytosol)
   Genes: g.216330.CDS.381 and (g.216330.CDS.32 or g.216330.CDS.1432)

2. 3-oxoacyl-[acyl-carrier-protein] reductase (n-C10:0), EC 1.1.1.100
   3-Oxodecanoyl-[acyl-carrier protein] + proton + Nicotinamide adenine dinucleotide phosphate - reduced <=> (R)-3-Hydroxydecanoyl-[acyl-carrier protein] + Nicotinamide adenine dinucleotide phosphate  (cytosol)
   Genes: g.216330.CDS.62 or g.216330.CDS.414

3. 3-hydroxyacyl-[acyl-carrier-protein] dehydratase (n-C10:0), EC 4.2.1.59
   (R)-3-Hydroxydecanoyl-[acyl-carrier protein] => Water + trans-Dec-2-enoyl-[acyl-carrier protein]  (cytosol)
   Genes: g.216330.CDS.584

4. 10-methyl-undecanoyl-ACPmalonyl-[acyl-carrier-protein] C-acyltransferase (decarboxylating), EC 2.3.1.41
   10-methyl-undecanoyl-ACP + proton + Malonyl-[acyl-carrier protein] => 12-methyl-3-oxo-tridecanoyl-ACP + acyl carrier protein + Carbon dioxide  (cytosol)
   Genes: g.216330.CDS.381 and (g.216330.CDS.32 or g.216330.CDS.1432)

5. 12-methyl-3-oxo-tridecanoyl-ACPNADP+ oxidoreductase, EC 1.1.1.100
   12-methyl-3-oxo-tridecanoyl-ACP + proton + Nicotinamide adenine dinucleotide phosphate - reduced <=> 12-methyl-3-hydroxy-tridecanoyl-ACP + Nicotinamide adenine dinucleotide phosphate  (cytosol)
   Genes: g.216330.CDS.62 or g.216330.CDS.414

6. 12-methyl-3-hydroxy-tridecanoyl-ACP hydro-lyase, EC 4.2.1.59
   12-methyl-3-hydroxy-tridecanoyl-ACP => 12-methyl-trans-tridec-2-enoyl-ACP + Water  (cytosol)
   Genes: g.216330.CDS.584

7. 3-oxoacyl-[acyl-carrier-protein] synthase (n-C12:0), EC 2.3.1.41
   Decanoyl-ACP (n-C10:0ACP) + proton + Malonyl-[acyl-carrier protein] => 3-Oxododecanoyl-[acyl-carrier protein] + acyl carrier protein + Carbon dioxide  (cytosol)
   Genes: (g.216330.CDS.1432 or g.216330.CDS.32) and g.216330.CDS.381

8. 3-oxoacyl-[acyl-carrier-protein] reductase (n-C12:0), EC 1.1.1.100
   3-Oxododecanoyl-[acyl-carrier protein] + proton + Nicotinamide adenine dinucleotide phosphate - reduced <=> (R)-3-Hydroxydodecanoyl-[acyl-carrier protein] + Nicotinamide adenine dinucleotide phosphate  (cytosol)
   Genes: g.216330.CDS.62 or g.216330.CDS.414

9. 3-hydroxyacyl-[acyl-carrier-protein] dehydratase (n-C12:0), EC 4.2.1.59
   (R)-3-Hydroxydodecanoyl-[acyl-carrier protein] => Water + trans-Dodec-2-enoyl-[acyl-carrier protein]  (cytosol)
   Genes: g.216330.CDS.584

10. 3-oxoacyl-[acyl-carrier-protein] synthase (n-C12:1), EC 2.3.1.41
   cis-dec-3-enoyl-[acyl-carrier protein] (n-C10:1) + proton + Malonyl-[acyl-carrier protein] => 3-oxo-cis-dodec-5-enoyl-[acyl-carrier protein] + acyl carrier protein + Carbon dioxide  (cytosol)

11. 12-methyl-tridecanoyl-ACPmalonyl-[acyl-carrier-protein] C-acyltransferase (decarboxylating), EC 2.3.1.41
   12-methyl-tridecanoyl-ACP + proton + Malonyl-[acyl-carrier protein] => 14-methyl-3-oxo-pentadecanoyl-ACP + acyl carrier protein + Carbon dioxide  (cytosol)
   Genes: g.216330.CDS.381 and (g.216330.CDS.32 or g.216330.CDS.1432)

12. 14-methyl-3-oxo-pentadecanoyl-ACPNADP+ oxidoreductase, EC 1.1.1.100
   14-methyl-3-oxo-pentadecanoyl-ACP + proton + Nicotinamide adenine dinucleotide phosphate - reduced <=> 14-methyl-3-hydroxy-pentadecanoyl-ACP + Nicotinamide adenine dinucleotide phosphate  (cytosol)
   Genes: g.216330.CDS.414 or g.216330.CDS.62

13. 14-methyl-3-hydroxy-pentadecanoyl-ACP hydro-lyase, EC 4.2.1.59
   14-methyl-3-hydroxy-pentadecanoyl-ACP => 14-methyl-trans-pentadec-2-enoyl-ACP + Water  (cytosol)
   Genes: g.216330.CDS.584

14. 3-oxoacyl-[acyl-carrier-protein] synthase (n-C14:0), EC 2.3.1.41
   Dodecanoyl-ACP (n-C12:0ACP) + proton + Malonyl-[acyl-carrier protein] => 3-Oxotetradecanoyl-[acyl-carrier protein] + acyl carrier protein + Carbon dioxide  (cytosol)
   Genes: g.216330.CDS.381 and (g.216330.CDS.1432 or g.216330.CDS.32)

15. 3-oxoacyl-[acyl-carrier-protein] reductase (n-C14:0), EC 1.1.1.100
   3-Oxotetradecanoyl-[acyl-carrier protein] + proton + Nicotinamide adenine dinucleotide phosphate - reduced <=> (R)-3-Hydroxytetradecanoyl-[acyl-carrier protein] + Nicotinamide adenine dinucleotide phosphate  (cytosol)
   Genes: g.216330.CDS.62 or g.216330.CDS.414

16. 3-hydroxyacyl-[acyl-carrier-protein] dehydratase (n-C14:0), EC 4.2.1.59
   (R)-3-Hydroxytetradecanoyl-[acyl-carrier protein] => Water + trans-Tetradec-2-enoyl-[acyl-carrier protein]  (cytosol)
   Genes: g.216330.CDS.584

17. 3-oxoacyl-[acyl-carrier-protein] synthase (n-C16:0), EC 2.3.1.41
   proton + Malonyl-[acyl-carrier protein] + Myristoyl-ACP (n-C14:0ACP) => 3-Oxohexadecanoyl-[acyl-carrier protein] + acyl carrier protein + Carbon dioxide  (cytosol)
   Genes: (g.216330.CDS.32 or g.216330.CDS.1432) and g.216330.CDS.381

18. 3-oxoacyl-[acyl-carrier-protein] reductase (n-C16:0), EC 1.1.1.100
   3-Oxohexadecanoyl-[acyl-carrier protein] + proton + Nicotinamide adenine dinucleotide phosphate - reduced <=> R-3-hydroxypalmitoyl-[acyl-carrier protein] + Nicotinamide adenine dinucleotide phosphate  (cytosol)
   Genes: g.216330.CDS.62 or g.216330.CDS.414

19. 3-hydroxyacyl-[acyl-carrier-protein] dehydratase (n-C16:0), EC 4.2.1.59
   R-3-hydroxypalmitoyl-[acyl-carrier protein] => Water + trans-Hexadec-2-enoyl-[acyl-carrier protein]  (cytosol)
   Genes: g.216330.CDS.584

20. 3-oxoacyl-[acyl-carrier-protein] synthase (n-C16:1), EC 2.3.1.41
   proton + Malonyl-[acyl-carrier protein] + cis-tetradec-7-enoyl-[acyl-carrier protein] (n-C14:1) => 3-oxo-cis-palm-9-eoyl-[acyl-carrier protein] + acyl carrier protein + Carbon dioxide  (cytosol)

21. 3-oxoacyl-[acyl-carrier-protein] synthase (n-C18:0), EC 2.3.1.41
   proton + Malonyl-[acyl-carrier protein] + Palmitoyl-ACP (n-C16:0ACP) => 3-Oxooctadecanoyl-[acyl-carrier protein] + acyl carrier protein + Carbon dioxide  (cytosol)
   Genes: g.216330.CDS.381 and (g.216330.CDS.32 or g.216330.CDS.1432)

22. 3-oxoacyl-[acyl-carrier-protein] reductase (n-C18:0), EC 1.1.1.100
   3-Oxooctadecanoyl-[acyl-carrier protein] + proton + Nicotinamide adenine dinucleotide phosphate - reduced <=> (R)-3-Hydroxyoctadecanoyl-[acyl-carrier protein] + Nicotinamide adenine dinucleotide phosphate  (cytosol)
   Genes: g.216330.CDS.414 or g.216330.CDS.62

23. 3-hydroxyacyl-[acyl-carrier-protein] dehydratase (n-C18:0), EC 4.2.1.59
   (R)-3-Hydroxyoctadecanoyl-[acyl-carrier protein] => Water + trans-octadec-2-enoyl-[acyl-carrier protein]  (cytosol)
   Genes: g.216330.CDS.584

24. 3-oxoacyl-[acyl-carrier-protein] synthase (n-C18:1), EC 2.3.1.41
   proton + cis-hexadec-9-enoyl-[acyl-carrier protein] (n-C16:1) + Malonyl-[acyl-carrier protein] => 3-oxo-cis-vacc-11-enoyl-[acyl-carrier protein] + acyl carrier protein + Carbon dioxide  (cytosol)

25. 2-methylpropionyl-ACPmalonyl-[acyl-carrier-protein] C-acyltransferase (decarboxylating), EC 2.3.1.41
   2-methylpropionyl-ACP,isobutyryl-ACP + proton + Malonyl-[acyl-carrier protein] => 4-methyl-3-oxo-pentanoyl-ACP + acyl carrier protein + Carbon dioxide  (cytosol)
   Genes: g.216330.CDS.381 and (g.216330.CDS.1432 or g.216330.CDS.32)

26. 4-methyl-3-oxo-pentanoyl-ACPNADP+ oxidoreductase, EC 1.1.1.100
   4-methyl-3-oxo-pentanoyl-ACP + proton + Nicotinamide adenine dinucleotide phosphate - reduced <=> 4-methyl-3-hydroxy-pentanoyl-ACP + Nicotinamide adenine dinucleotide phosphate  (cytosol)
   Genes: g.216330.CDS.414 or g.216330.CDS.62

27. 4-methyl-3-hydroxy-pentanoyl-ACP hydro-lyase, EC 4.2.1.59
   4-methyl-3-hydroxy-pentanoyl-ACP => 4-methyl-trans-pent-2-enoyl-ACP + Water  (cytosol)
   Genes: g.216330.CDS.584

28. 3-methylbutanoyl-ACPmalonyl-[acyl-carrier-protein] C-acyltransferase (decarboxylating), EC 2.3.1.41
   3-methylbutanoyl-ACP,isovaleryl-ACP + proton + Malonyl-[acyl-carrier protein] => 5-methyl-3-oxo-hexanoyl-ACP + acyl carrier protein + Carbon dioxide  (cytosol)
   Genes: (g.216330.CDS.1432 or g.216330.CDS.32) and g.216330.CDS.381

29. 5-methyl-3-oxo-hexanoyl-ACPNADP+ oxidoreductase, EC 1.1.1.100
   5-methyl-3-oxo-hexanoyl-ACP + proton + Nicotinamide adenine dinucleotide phosphate - reduced <=> 5-methyl-3-hydroxy-hexanoyl-ACP + Nicotinamide adenine dinucleotide phosphate  (cytosol)
   Genes: g.216330.CDS.414 or g.216330.CDS.62

30. 5-methyl-3-hydroxy-hexanoyl-ACP hydro-lyase, EC 4.2.1.59
   5-methyl-3-hydroxy-hexanoyl-ACP => 5-methyl-trans-hex-2-enoyl-ACP + Water  (cytosol)
   Genes: g.216330.CDS.584

31. 5mthex2eACP[c][e]:nad[c]P+ oxidoreductase (A-specific), EC 1.3.1.10
   5-methyl-trans-hex-2-enoyl-ACP + proton + Nicotinamide adenine dinucleotide phosphate - reduced => 5-methyl-hexanoyl-ACP + Nicotinamide adenine dinucleotide phosphate  (cytosol)

32. 5-methyl-hexanoyl-ACPmalonyl-[acyl-carrier-protein] C-acyltransferase (decarboxylating), EC 2.3.1.41
   5-methyl-hexanoyl-ACP + proton + Malonyl-[acyl-carrier protein] => 7-methyl-3-oxo-octanoyl-ACP + acyl carrier protein + Carbon dioxide  (cytosol)
   Genes: (g.216330.CDS.32 or g.216330.CDS.1432) and g.216330.CDS.381

33. 7-methyl-3-oxo-octanoyl-ACPNADP+ oxidoreductase, EC 1.1.1.100
   7-methyl-3-oxo-octanoyl-ACP + proton + Nicotinamide adenine dinucleotide phosphate - reduced <=> 7-methyl-3-hydroxy-octanoyl-ACP + Nicotinamide adenine dinucleotide phosphate  (cytosol)
   Genes: g.216330.CDS.62 or g.216330.CDS.414

34. 7-methyl-3-hydroxy-octanoyl-ACP hydro-lyase, EC 4.2.1.59
   7-methyl-3-hydroxy-octanoyl-ACP => 7-methyl-trans-oct-2-enoyl-ACP + Water  (cytosol)
   Genes: g.216330.CDS.584

35. 7mtoct2eACP[c][e]:nad[c]P+ oxidoreductase (A-specific), EC 1.3.1.10
   7-methyl-trans-oct-2-enoyl-ACP + proton + Nicotinamide adenine dinucleotide phosphate - reduced => 7-methyl-octanoyl-ACP + Nicotinamide adenine dinucleotide phosphate  (cytosol)

36. 7-methyl-octanoyl-ACPmalonyl-[acyl-carrier-protein] C-acyltransferase (decarboxylating), EC 2.3.1.41
   7-methyl-octanoyl-ACP + proton + Malonyl-[acyl-carrier protein] => 9-methyl-3-oxo-decanoyl-ACP + acyl carrier protein + Carbon dioxide  (cytosol)
   Genes: g.216330.CDS.381 and (g.216330.CDS.32 or g.216330.CDS.1432)

37. 9-methyl-3-oxo-decanoyl-ACPNADP+ oxidoreductase, EC 1.1.1.100
   9-methyl-3-oxo-decanoyl-ACP + proton + Nicotinamide adenine dinucleotide phosphate - reduced <=> 9-methyl-3-hydroxy-decanoyl-ACP + Nicotinamide adenine dinucleotide phosphate  (cytosol)
   Genes: g.216330.CDS.414 or g.216330.CDS.62

38. 9-methyl-3-hydroxy-decanoyl-ACP hydro-lyase, EC 4.2.1.59
   9-methyl-3-hydroxy-decanoyl-ACP => 9-methyl-trans-dec-2-enoyl-ACP + Water  (cytosol)
   Genes: g.216330.CDS.584

39. 9mtdec2eACP[c][e]:nad[c]P+ oxidoreductase (A-specific, EC 1.3.1.10
   9-methyl-trans-dec-2-enoyl-ACP + proton + Nicotinamide adenine dinucleotide phosphate - reduced => 9-methyl-decanoyl-ACP + Nicotinamide adenine dinucleotide phosphate  (cytosol)

40. 9-methyl-decanoyl-ACPmalonyl-[acyl-carrier-protein] C-acyltransferase (decarboxylating), EC 2.3.1.41
   9-methyl-decanoyl-ACP + proton + Malonyl-[acyl-carrier protein] => 11-methyl-3-oxo-dodecanoyl-ACP + acyl carrier protein + Carbon dioxide  (cytosol)
   Genes: (g.216330.CDS.1432 or g.216330.CDS.32) and g.216330.CDS.381

41. 11-methyl-3-oxo-dodecanoyl-ACPNADP+ oxidoreductase, EC 1.1.1.100
   11-methyl-3-oxo-dodecanoyl-ACP + proton + Nicotinamide adenine dinucleotide phosphate - reduced <=> 11-methyl-3-hydroxy-dodecanoyl-ACP + Nicotinamide adenine dinucleotide phosphate  (cytosol)
   Genes: g.216330.CDS.62 or g.216330.CDS.414

42. 11-methyl-3-hydroxy-dodecanoyl-ACP hydro-lyase, EC 4.2.1.59
   11-methyl-3-hydroxy-dodecanoyl-ACP => 11-methyl-trans-dodec-2-enoyl-ACP + Water  (cytosol)
   Genes: g.216330.CDS.584

43. 11mtddec2eACP[c][e]:nad[c]P+ oxidoreductase (A-specific), EC 1.3.1.10
   11-methyl-trans-dodec-2-enoyl-ACP + proton + Nicotinamide adenine dinucleotide phosphate - reduced => 11-methyl-dodecanoyl-ACP + Nicotinamide adenine dinucleotide phosphate  (cytosol)

44. 11-methyl-dodecanoyl-ACPmalonyl-[acyl-carrier-protein] C-acyltransferase (decarboxylating), EC 2.3.1.41
   11-methyl-dodecanoyl-ACP + proton + Malonyl-[acyl-carrier protein] => 13-methyl-3-oxo-tetra-decanoyl-ACP + acyl carrier protein + Carbon dioxide  (cytosol)
   Genes: g.216330.CDS.381 and (g.216330.CDS.1432 or g.216330.CDS.32)

45. 13-methyl-3-oxo-tetra-decanoyl-ACPNADP+ oxidoreductase, EC 1.1.1.100
   13-methyl-3-oxo-tetra-decanoyl-ACP + proton + Nicotinamide adenine dinucleotide phosphate - reduced <=> 13-methyl-3-hydroxy-tetra-decanoyl-ACP + Nicotinamide adenine dinucleotide phosphate  (cytosol)
   Genes: g.216330.CDS.62 or g.216330.CDS.414

46. 13-methyl-3-hydroxy-tetra-decanoyl-ACP hydro-lyase, EC 4.2.1.59
   13-methyl-3-hydroxy-tetra-decanoyl-ACP => 13-methyl-trans-tetra-dec-2-enoyl-ACP + Water  (cytosol)
   Genes: g.216330.CDS.584

47. 13-methyl-trans-tetra-dec-2-enoyl-ACPNAD+ oxidoreductase (A-specific), EC 1.3.1.9
   13-methyl-trans-tetra-dec-2-enoyl-ACP + proton + Nicotinamide adenine dinucleotide - reduced => 13-methyl-tetra-decanoyl-ACP + Nicotinamide adenine dinucleotide  (cytosol)

48. 13-methyl-tetra-decanoyl-ACPmalonyl-[acyl-carrier-protein] C-acyltransferase (decarboxylating), EC 2.3.1.41
   13-methyl-tetra-decanoyl-ACP + proton + Malonyl-[acyl-carrier protein] => 15-methyl-3-oxo-hexa-decanoyl-ACP + acyl carrier protein + Carbon dioxide  (cytosol)
   Genes: g.216330.CDS.381 and (g.216330.CDS.32 or g.216330.CDS.1432)

49. 15-methyl-3-oxo-hexa-decanoyl-ACPNADP+ oxidoreductase, EC 1.1.1.100
   15-methyl-3-oxo-hexa-decanoyl-ACP + proton + Nicotinamide adenine dinucleotide phosphate - reduced <=> 15-methyl-3-hydroxy-hexa-decanoyl-ACP + Nicotinamide adenine dinucleotide phosphate  (cytosol)
   Genes: g.216330.CDS.62 or g.216330.CDS.414

50. 15-methyl-3-hydroxy-hexa-decanoyl-ACP hydro-lyase, EC 4.2.1.59
   15-methyl-3-hydroxy-hexa-decanoyl-ACP => 15-methyl-trans-hexa-dec-2-enoyl-ACP + Water  (cytosol)
   Genes: g.216330.CDS.584

51. 15mtpalm2eACP[c][e]:nad[c]P+ oxidoreductase (A-specific), EC 1.3.1.10
   15-methyl-trans-hexa-dec-2-enoyl-ACP + proton + Nicotinamide adenine dinucleotide phosphate - reduced => 15-methyl-hexa-decanoyl-ACP + Nicotinamide adenine dinucleotide phosphate  (cytosol)

52. 4-methyl-3-oxo-hexanoyl-ACPmalonyl-[acyl-carrier-protein] C-acyltransferase (decarboxylating), EC 2.3.1.41
   2-methylbutanoyl-ACP,2-methylbutyryl-ACP + proton + Malonyl-[acyl-carrier protein] => 4-methyl-3-oxo-hexanoyl-ACP + acyl carrier protein + Carbon dioxide  (cytosol)
   Genes: g.216330.CDS.381 and (g.216330.CDS.32 or g.216330.CDS.1432)

53. 4-methyl-3-oxo-hexanoyl-ACPNADP+ oxidoreductase, EC 1.1.1.100
   4-methyl-3-oxo-hexanoyl-ACP + proton + Nicotinamide adenine dinucleotide phosphate - reduced <=> 4-methyl-3-hydroxy-hexanoyl-ACP + Nicotinamide adenine dinucleotide phosphate  (cytosol)
   Genes: g.216330.CDS.62 or g.216330.CDS.414

54. 4-methyl-3-hydroxy-hexanoyl-ACP hydro-lyase, EC 4.2.1.59
   4-methyl-3-hydroxy-hexanoyl-ACP => 4-methyl-trans-hex-2-enoyl-ACP + Water  (cytosol)
   Genes: g.216330.CDS.584

55. 4mthex2eACP[c][e]:nad[c]P+ oxidoreductase (A-specific), EC 1.3.1.10
   4-methyl-trans-hex-2-enoyl-ACP + proton + Nicotinamide adenine dinucleotide phosphate - reduced => 4-methyl-hexanoyl-ACP + Nicotinamide adenine dinucleotide phosphate  (cytosol)

56. 4-methyl-hexanoyl-ACPmalonyl-[acyl-carrier-protein] C-acyltransferase (decarboxylating), EC 2.3.1.41
   4-methyl-hexanoyl-ACP + proton + Malonyl-[acyl-carrier protein] => 6-methyl-3-oxo-octanoyl-ACP + acyl carrier protein + Carbon dioxide  (cytosol)
   Genes: (g.216330.CDS.32 or g.216330.CDS.1432) and g.216330.CDS.381

57. 6-methyl-3-oxo-octanoyl-ACPNADP+ oxidoreductase, EC 1.1.1.100
   6-methyl-3-oxo-octanoyl-ACP + proton + Nicotinamide adenine dinucleotide phosphate - reduced <=> 6-methyl-3-hydroxy-octanoyl-ACP + Nicotinamide adenine dinucleotide phosphate  (cytosol)
   Genes: g.216330.CDS.414 or g.216330.CDS.62

58. 6-methyl-3-hydroxy-octanoyl-ACP hydro-lyase, EC 4.2.1.59
   6-methyl-3-hydroxy-octanoyl-ACP => 6-methyl-trans-oct-2-enoyl-ACP + Water  (cytosol)
   Genes: g.216330.CDS.584

59. 6mtoct2eACP[c][e]:nad[c]P+ oxidoreductase (A-specific), EC 1.3.1.10
   6-methyl-trans-oct-2-enoyl-ACP + proton + Nicotinamide adenine dinucleotide phosphate - reduced => 6-methyl-octanoyl-ACP + Nicotinamide adenine dinucleotide phosphate  (cytosol)

60. 6-methyl-octanoyl-ACPmalonyl-[acyl-carrier-protein] C-acyltransferase (decarboxylating), EC 2.3.1.41
   6-methyl-octanoyl-ACP + proton + Malonyl-[acyl-carrier protein] => 8-methyl-3-oxo-decanoyl-ACP + acyl carrier protein + Carbon dioxide  (cytosol)
   Genes: g.216330.CDS.381 and (g.216330.CDS.1432 or g.216330.CDS.32)

61. 8-methyl-3-oxo-decanoyl-ACPNADP+ oxidoreductase, EC 1.1.1.100
   8-methyl-3-oxo-decanoyl-ACP + proton + Nicotinamide adenine dinucleotide phosphate - reduced <=> 8-methyl-3-hydroxy-decanoyl-ACP + Nicotinamide adenine dinucleotide phosphate  (cytosol)
   Genes: g.216330.CDS.62 or g.216330.CDS.414

62. 8-methyl-3-hydroxy-decanoyl-ACP hydro-lyase, EC 4.2.1.59
   8-methyl-3-hydroxy-decanoyl-ACP => 8-methyl-trans-dec-2-enoyl-ACP + Water  (cytosol)
   Genes: g.216330.CDS.584

63. 8mtdec2eACP[c][e]:nad[c]P+ oxidoreductase (A-specific), EC 1.3.1.10
   8-methyl-trans-dec-2-enoyl-ACP + proton + Nicotinamide adenine dinucleotide phosphate - reduced => 8-methyl-decanoyl-ACP + Nicotinamide adenine dinucleotide phosphate  (cytosol)

64. 8-methyl-decanoyl-ACPmalonyl-[acyl-carrier-protein] C-acyltransferase (decarboxylating), EC 2.3.1.41
   8-methyl-decanoyl-ACP + proton + Malonyl-[acyl-carrier protein] => 10-methyl-3-oxo-dodecanoyl-ACP + acyl carrier protein + Carbon dioxide  (cytosol)
   Genes: g.216330.CDS.381 and (g.216330.CDS.1432 or g.216330.CDS.32)

65. 10-methyl-3-oxo-dodecanoyl-ACPNADP+ oxidoreductase, EC 1.1.1.100
   10-methyl-3-oxo-dodecanoyl-ACP + proton + Nicotinamide adenine dinucleotide phosphate - reduced <=> 10-methyl-3-hydroxy-dodecanoyl-ACP + Nicotinamide adenine dinucleotide phosphate  (cytosol)
   Genes: g.216330.CDS.62 or g.216330.CDS.414

66. 10-methyl-3-hydroxy-dodecanoyl-ACP hydro-lyase, EC 4.2.1.59
   10-methyl-3-hydroxy-dodecanoyl-ACP => 10-methyl-trans-dodec-2-enoyl-ACP + Water  (cytosol)
   Genes: g.216330.CDS.584

67. 10mtddec2eACP[c][e]:nad[c]P+ oxidoreductase (A-specific), EC 1.3.1.10
   10-methyl-trans-dodec-2-enoyl-ACP + proton + Nicotinamide adenine dinucleotide phosphate - reduced => 10-methyl-dodecanoyl-ACP + Nicotinamide adenine dinucleotide phosphate  (cytosol)

68. 10-methyl-dodecanoyl-ACPmalonyl-[acyl-carrier-protein] C-acyltransferase (decarboxylating), EC 2.3.1.41
   10-methyl-dodecanoyl-ACP + proton + Malonyl-[acyl-carrier protein] => 12-methyl-3-oxo-tetra-decanoyl-ACP + acyl carrier protein + Carbon dioxide  (cytosol)
   Genes: g.216330.CDS.381 and (g.216330.CDS.1432 or g.216330.CDS.32)

69. 12-methyl-3-oxo-tetra-decanoyl-ACPNADP+ oxidoreductase, EC 1.1.1.100
   12-methyl-3-oxo-tetra-decanoyl-ACP + proton + Nicotinamide adenine dinucleotide phosphate - reduced <=> 12-methyl-3-hydroxy-tetra-decanoyl-ACP + Nicotinamide adenine dinucleotide phosphate  (cytosol)
   Genes: g.216330.CDS.62 or g.216330.CDS.414

70. 12-methyl-3-hydroxy-tetra-decanoyl-ACP hydro-lyase, EC 4.2.1.59
   12-methyl-3-hydroxy-tetra-decanoyl-ACP => 12-methyl-trans-tetra-dec-2-enoyl-ACP + Water  (cytosol)
   Genes: g.216330.CDS.584

71. 12-methyl-trans-tetra-dec-2-enoyl-ACPNAD+ oxidoreductase (A-specific), EC 1.3.1.9
   12-methyl-trans-tetra-dec-2-enoyl-ACP + proton + Nicotinamide adenine dinucleotide - reduced => 12-methyl-tetra-decanoyl-ACP + Nicotinamide adenine dinucleotide  (cytosol)

72. 12-methyl-tetra-decanoyl-ACPmalonyl-[acyl-carrier-protein] C-acyltransferase (decarboxylating), EC 2.3.1.41
   12-methyl-tetra-decanoyl-ACP + proton + Malonyl-[acyl-carrier protein] => 14-methyl-3-oxo-hexa-decanoyl-ACP + acyl carrier protein + Carbon dioxide  (cytosol)
   Genes: g.216330.CDS.381 and (g.216330.CDS.32 or g.216330.CDS.1432)

73. 14-methyl-3-oxo-hexa-decanoyl-ACPNADP+ oxidoreductase, EC 1.1.1.100
   14-methyl-3-oxo-hexa-decanoyl-ACP + proton + Nicotinamide adenine dinucleotide phosphate - reduced <=> 14-methyl-3-hydroxy-hexa-decanoyl-ACP + Nicotinamide adenine dinucleotide phosphate  (cytosol)
   Genes: g.216330.CDS.62 or g.216330.CDS.414

74. 14-methyl-3-hydroxy-hexa-decanoyl-ACP hydro-lyase, EC 4.2.1.59
   14-methyl-3-hydroxy-hexa-decanoyl-ACP => 14-methyl-trans-hexa-dec-2-enoyl-ACP + Water  (cytosol)
   Genes: g.216330.CDS.584

75. 14mtpalm2eACP[c][e]:nad[c]P+ oxidoreductase (A-specific), EC 1.3.1.10
   14-methyl-trans-hexa-dec-2-enoyl-ACP + proton + Nicotinamide adenine dinucleotide phosphate - reduced => 14-methyl-hexa-decanoyl-ACP + Nicotinamide adenine dinucleotide phosphate  (cytosol)

76. 4-methyl-pentanoyl-ACPmalonyl-[acyl-carrier-protein] C-acyltransferase (decarboxylating), EC 2.3.1.41
   4-methyl-pentanoyl-ACP + proton + Malonyl-[acyl-carrier protein] => 6-methyl-3-oxo-heptanoyl-ACP + acyl carrier protein + Carbon dioxide  (cytosol)
   Genes: (g.216330.CDS.32 or g.216330.CDS.1432) and g.216330.CDS.381

77. 6-methyl-3-oxo-heptanoyl-ACPNADP+ oxidoreductase, EC 1.1.1.100
   6-methyl-3-oxo-heptanoyl-ACP + proton + Nicotinamide adenine dinucleotide phosphate - reduced <=> 6-methyl-3-hydroxy-heptanoyl-ACP + Nicotinamide adenine dinucleotide phosphate  (cytosol)
   Genes: g.216330.CDS.62 or g.216330.CDS.414

78. 6-methyl-3-hydroxy-heptanoyl-ACP hydro-lyase, EC 4.2.1.59
   6-methyl-3-hydroxy-heptanoyl-ACP => 6-methyl-trans-hept-2-enoyl-ACP + Water  (cytosol)
   Genes: g.216330.CDS.584

79. 3-oxoacyl-[acyl-carrier-protein] synthase (n-C6:0), EC 2.3.1.41
   Butyryl-ACP (n-C4:0ACP) + proton + Malonyl-[acyl-carrier protein] => 3-Oxohexanoyl-[acyl-carrier protein] + acyl carrier protein + Carbon dioxide  (cytosol)
   Genes: (g.216330.CDS.32 or g.216330.CDS.1432) and g.216330.CDS.381

80. 3-oxoacyl-[acyl-carrier-protein] reductase (n-C6:0), EC 1.1.1.100
   3-Oxohexanoyl-[acyl-carrier protein] + proton + Nicotinamide adenine dinucleotide phosphate - reduced <=> (R)-3-Hydroxyhexanoyl-[acyl-carrier protein] + Nicotinamide adenine dinucleotide phosphate  (cytosol)
   Genes: g.216330.CDS.62 or g.216330.CDS.414

81. 3-hydroxyacyl-[acyl-carrier-protein] dehydratase (n-C6:0), EC 4.2.1.59
   (R)-3-Hydroxyhexanoyl-[acyl-carrier protein] => Water + trans-Hex-2-enoyl-[acyl-carrier protein]  (cytosol)
   Genes: g.216330.CDS.584

82. 6-methyl-heptanoyl-ACPmalonyl-[acyl-carrier-protein] C-acyltransferase (decarboxylating), EC 2.3.1.41
   6-methyl-heptanoyl-ACP + proton + Malonyl-[acyl-carrier protein] => 8-methyl-3-oxo-nonanoyl-ACP + acyl carrier protein + Carbon dioxide  (cytosol)
   Genes: g.216330.CDS.381 and (g.216330.CDS.32 or g.216330.CDS.1432)

83. 8-methyl-3-oxo-nonanoyl-ACPNADP+ oxidoreductase, EC 1.1.1.100
   8-methyl-3-oxo-nonanoyl-ACP + proton + Nicotinamide adenine dinucleotide phosphate - reduced <=> 8-methyl-3-hydroxy-nonanoyl-ACP + Nicotinamide adenine dinucleotide phosphate  (cytosol)
   Genes: g.216330.CDS.62 or g.216330.CDS.414

84. 8-methyl-3-hydroxy-nonanoyl-ACP hydro-lyase, EC 4.2.1.59
   8-methyl-3-hydroxy-nonanoyl-ACP => 8-methyl-trans-non-2-enoyl-ACP + Water  (cytosol)
   Genes: g.216330.CDS.584

85. 3-oxoacyl-[acyl-carrier-protein] synthase (n-C8:0), EC 2.3.1.41
   proton + Hexanoyl-ACP (n-C6:0ACP) + Malonyl-[acyl-carrier protein] => 3-Oxooctanoyl-[acyl-carrier protein] + acyl carrier protein + Carbon dioxide  (cytosol)
   Genes: g.216330.CDS.381 and (g.216330.CDS.1432 or g.216330.CDS.32)

86. 3-oxoacyl-[acyl-carrier-protein] reductase (n-C8:0), EC 1.1.1.100
   3-Oxooctanoyl-[acyl-carrier protein] + proton + Nicotinamide adenine dinucleotide phosphate - reduced <=> (R)-3-Hydroxyoctanoyl-[acyl-carrier protein] + Nicotinamide adenine dinucleotide phosphate  (cytosol)
   Genes: g.216330.CDS.414 or g.216330.CDS.62

87. 3-hydroxyacyl-[acyl-carrier-protein] dehydratase (n-C8:0), EC 4.2.1.59
   (R)-3-Hydroxyoctanoyl-[acyl-carrier protein] => Water + trans-Oct-2-enoyl-[acyl-carrier protein]  (cytosol)
   Genes: g.216330.CDS.584

88. 8-methyl-nonanoyl-ACPmalonyl-[acyl-carrier-protein] C-acyltransferase (decarboxylating), EC 2.3.1.41
   8-methyl-nonanoyl-ACP + proton + Malonyl-[acyl-carrier protein] => 10-methyl-3-oxo-undecanoyl-ACP + acyl carrier protein + Carbon dioxide  (cytosol)
   Genes: g.216330.CDS.381 and (g.216330.CDS.1432 or g.216330.CDS.32)

89. 10-methyl-3-oxo-undecanoyl-ACPNADP+ oxidoreductase, EC 1.1.1.100
   10-methyl-3-oxo-undecanoyl-ACP + proton + Nicotinamide adenine dinucleotide phosphate - reduced <=> 10-methyl-3-hydroxy-undecanoyl-ACP + Nicotinamide adenine dinucleotide phosphate  (cytosol)
   Genes: g.216330.CDS.414 or g.216330.CDS.62

90. 10-methyl-3-hydroxy-undecanoyl-ACP hydro-lyase, EC 4.2.1.59
   10-methyl-3-hydroxy-undecanoyl-ACP => 10-methyl-trans-undec-2-enoyl-ACP + Water  (cytosol)
   Genes: g.216330.CDS.584

91. enoyl-[acyl-carrier-protein] reductase (NADH) (n-C12:1), EC 1.3.1.9
   proton + Nicotinamide adenine dinucleotide - reduced + trans-3-cis-5-dodecenoyl-[acyl-carrier protein] => cis-dodec-5-enoyl-[acyl-carrier protein] (n-C12:1) + Nicotinamide adenine dinucleotide  (cytosol)

92. 3-oxoacyl-[acyl-carrier-protein] synthase (n-C14:1), EC 2.3.1.41
   cis-dodec-5-enoyl-[acyl-carrier protein] (n-C12:1) + proton + Malonyl-[acyl-carrier protein] => 3-oxo-cis-myristol-7-eoyl-[acyl-carrier protein] + acyl carrier protein + Carbon dioxide  (cytosol)

93. 3-hydroxyacyl-CoA ((R)-3-hydroxybutanoyl-CoA), EC 4.2.1.55
   (R)-3-hydroxybutanoyl-CoA(4-) <=> crotonoyl-CoA(4-) + Water  (cytosol)
   Genes: g.216330.CDS.285

94. 3-hydroxyacyl-CoA dehydratase (3-hydroxybutanoyl-CoA), EC 4.2.1.17
   (S)-3-hydroxybutanoyl-CoA(4-) <=> crotonoyl-CoA(4-) + Water  (cytosol)

95. fatty-acid--CoA ligase (tetradecanoate)
   ATP + Coenzyme A + tetradecanoate (n-C14:0) <=> AMP + Diphosphate + Tetradecanoyl-CoA (n-C14:0CoA)  (cytosol)
   Genes: g.216330.CDS.1486 or g.216330.CDS.1195 or g.216330.CDS.1390 or g.216330.CDS.868 or g.216330.CDS.293

96. C160 Fatty Acid Activation, EC 6.2.1.3
   ATP + Coenzyme A + Hexadecanoate (n-C16:0) => AMP + Palmitoyl-CoA (n-C16:0CoA) + Diphosphate  (cytosol)
   Genes: g.216330.CDS.1390 or g.216330.CDS.868 or g.216330.CDS.293 or g.216330.CDS.1486 or g.216330.CDS.1195

97. Fatty-Acid- Coenzyme A Ligase (Hexadecenoate)
   ATP + Coenzyme A + Hexadecenoate (n-C16:1) <=> AMP + Hexadecenoyl-CoA (n-C16:1CoA) + Diphosphate  (cytosol)
   Genes: g.216330.CDS.1195 or g.216330.CDS.1486 or g.216330.CDS.293 or g.216330.CDS.1390 or g.216330.CDS.868

98. C180 Fatty Acid Activation, EC 6.2.1.3
   ATP + Coenzyme A + octadecanoate (n-C18:0) => AMP + Diphosphate + Stearoyl-CoA (n-C18:0CoA)  (cytosol)
   Genes: g.216330.CDS.1195 or g.216330.CDS.1486 or g.216330.CDS.293 or g.216330.CDS.1390 or g.216330.CDS.868

99. C181 Fatty Acid Activation, EC 6.2.1.3
   ATP + Coenzyme A + octadecenoate (n-C18:1) => AMP + Octadecenoyl-CoA (n-C18:1CoA) + Diphosphate  (cytosol)
   Genes: g.216330.CDS.1486 or g.216330.CDS.1195 or g.216330.CDS.1390 or g.216330.CDS.868 or g.216330.CDS.293

100. fatty-acid--CoA ligase (ANTEISO15), EC 6.2.1.3
   ATP + Coenzyme A + Fatty acid (Anteiso-C15:0) <=> fa4coa,Anteiso-C15:0 CoA Anteisopentadecanoyl-CoA + AMP + Diphosphate  (cytosol)
   Genes: g.216330.CDS.1195 or g.216330.CDS.1486 or g.216330.CDS.293 or g.216330.CDS.868 or g.216330.CDS.1390

101. fatty-acid--CoA ligase (ANTEISO17), EC 6.2.1.3
   ATP + Coenzyme A + Fatty acid (Anteiso-C17:0) <=> fa12coa,Anteiso-C17:0 CoA Anteisoheptadecanoyl-CoA + AMP + Diphosphate  (cytosol)
   Genes: g.216330.CDS.1195 or g.216330.CDS.1486 or g.216330.CDS.293 or g.216330.CDS.868 or g.216330.CDS.1390

102. fatty-acid--CoA ligase (ISO14), EC 6.2.1.3
   ATP + Coenzyme A + Fatty acid (Iso-C14:0) <=> AMP + fa1coa,Iso-C14:0 CoA Isotetradecanoyl-CoA + Diphosphate  (cytosol)
   Genes: g.216330.CDS.293 or g.216330.CDS.868 or g.216330.CDS.1390 or g.216330.CDS.1195 or g.216330.CDS.1486

103. fatty-acid--CoA ligase (ISO15), EC 6.2.1.3
   ATP + Coenzyme A + Fatty acid (Iso-C15:0) <=> AMP + fa3coa,Iso-C15:0 CoA Isopentadecanoyl-CoA + Diphosphate  (cytosol)
   Genes: g.216330.CDS.1195 or g.216330.CDS.1486 or g.216330.CDS.293 or g.216330.CDS.1390 or g.216330.CDS.868

104. fatty-acid--CoA ligase (ISO16), EC 6.2.1.3
   ATP + Coenzyme A + Fatty acid (iso-C16:0) <=> AMP + fa6coa,Iso-C16:0 CoA Isohexadecanoyl-CoA + Diphosphate  (cytosol)
   Genes: g.216330.CDS.1390 or g.216330.CDS.868 or g.216330.CDS.293 or g.216330.CDS.1486 or g.216330.CDS.1195

105. fatty-acid--CoA ligase (ISO17), EC 6.2.1.3
   ATP + Coenzyme A + Fatty acid (Iso-C17:0) <=> AMP + fa11coa, Iso-C17:0 CoA Isoheptadecanoyl-CoA + Diphosphate  (cytosol)
   Genes: g.216330.CDS.868 or g.216330.CDS.1390 or g.216330.CDS.293 or g.216330.CDS.1486 or g.216330.CDS.1195

106. 3-hydroxyacyl-CoA dehydrogenase (acetoacetyl-CoA), EC 1.1.1.35
   Acetoacetyl-CoA + proton + Nicotinamide adenine dinucleotide - reduced <=> (S)-3-hydroxybutanoyl-CoA(4-) + Nicotinamide adenine dinucleotide  (cytosol)

107. beta-ketoacyl-ACP synthase, EC 2.3.1.41
   Acetyl-ACP + proton + Malonyl-[acyl-carrier protein] => acyl carrier protein + Acetoacetyl-ACP + Carbon dioxide  (cytosol)
   Genes: (g.216330.CDS.32 or g.216330.CDS.1432) and g.216330.CDS.381

108. 3-oxoacyl-[acyl-carrier-protein] reductase (n-C4:0), EC 1.1.1.100
   Acetoacetyl-ACP + proton + Nicotinamide adenine dinucleotide phosphate - reduced <=> (3R)-3-Hydroxyacyl-[acyl-carrier protein] + Nicotinamide adenine dinucleotide phosphate  (cytosol)
   Genes: g.216330.CDS.414 or g.216330.CDS.62

109. 3-hydroxyacyl-[acyl-carrier-protein] dehydratase (n-C4:0), EC 4.2.1.59
   (3R)-3-Hydroxyacyl-[acyl-carrier protein] => But-2-enoyl-[acyl-carrier protein] + Water  (cytosol)
   Genes: g.216330.CDS.584

Genes: g.216330.CDS.584, g.216330.CDS.62, g.216330.CDS.414, g.216330.CDS.381, g.216330.CDS.32, g.216330.CDS.1432, g.216330.CDS.285, g.216330.CDS.1486, g.216330.CDS.1195, g.216330.CDS.1390, g.216330.CDS.868, g.216330.CDS.293